Organism: Salinimicrobium sediminis. Proteins placed by automatic annotation (unreviewed entries).

Sub-pathway: L-alanine and anthranilate from L-kynurenine
Step 1 of 1: kynureninase (EC 3.7.1.3). Genes: kynU (SAMN06296241_0178, A0A285X0Z4)
  L-kynurenine + H2O = anthranilate + L-alanine + H(+) [RHEA:16813]
  3-hydroxy-L-kynurenine + H2O = 3-hydroxyanthranilate + L-alanine + H(+) [RHEA:25143]

Pathway: L-kynurenine degradation (amino-acid degradation) in Salinimicrobium sediminis.
